Organism: Hymenobacter lapidiphilus. Proteins placed by automatic annotation (unreviewed entries).

Sub-pathway: glutaryl-CoA from L-lysine
Step 6 of 6: dihydrolipoyllysine-residue succinyltransferase (EC 2.3.1.61). Genes: odhB (HW554_09755, A0A7Y7PPI7)
  N(6)-[(R)-dihydrolipoyl]-L-lysyl-[protein] + succinyl-CoA = N(6)-[(R)-S(8)-succinyldihydrolipoyl]-L-lysyl-[protein] + CoA [RHEA:15213]

Pathway: L-lysine degradation via saccharopine pathway (amino-acid degradation) in Hymenobacter lapidiphilus.
